MapMan bin: Cell cycle organisation > mitosis and meiosis > metaphase to anaphase transition > Anaphase-Promoting Complex/Cyclosome (APC/C)-dependent ubiquitination > APC/C E3 ubiquitin protein ligase complex > platform subcomplex > component APC5
Species: Cucumis sativus L.
Database: MapMan bin assignment (PLAZA 5.0)
Identifier: 13.3.3.1.1.1.3
Parent bin: Cell cycle organisation > mitosis and meiosis > metaphase to anaphase transition > Anaphase-Promoting Complex/Cyclosome (APC/C)-dependent ubiquitination > APC/C E3 ubiquitin protein ligase complex > platform subcomplex

Genes assigned to this bin (1):
- CsaV3_4G007910
